L-leucine biosynthesis in Parathermosynechococcus lividus PCC 6715

Class: Amino-acid biosynthesis. Proteins placed by automatic annotation (unreviewed entries).

Sub-pathway: L-leucine from 3-methyl-2-oxobutanoate
Step 1 of 4: 2-isopropylmalate synthase (EC 2.3.3.13). Genes: leuA (BRW62_12095, A0A2D2Q5C2)
  3-methyl-2-oxobutanoate + acetyl-CoA + H2O = (2S)-2-isopropylmalate + CoA + H(+) [RHEA:21524]
Step 2 of 4: 3-isopropylmalate dehydratase (EC 4.2.1.33). Genes: leuC (BRW62_08550, A0A2D2Q2P0)
  (2R,3S)-3-isopropylmalate = (2S)-2-isopropylmalate [RHEA:32287]
Step 3 of 4: 3-isopropylmalate dehydrogenase (EC 1.1.1.85). Genes: leuB (BRW62_00155, A0A2D2PYV2)
  (2R,3S)-3-isopropylmalate + NAD(+) = 4-methyl-2-oxopentanoate + CO2 + NADH [RHEA:32271]
